Isopentenyl diphosphate biosynthesis via DXP pathway in Paracoccus liaowanqingii

Class: Isoprenoid biosynthesis. Proteins placed by automatic annotation (unreviewed entries).

Sub-pathway: isopentenyl diphosphate from 1-deoxy-D-xylulose 5-phosphate
Step 1 of 6: 1-deoxy-D-xylulose-5-phosphate reductoisomerase (EC 1.1.1.267). Genes: E4L95_22575 (A0A4Z1BL81)
  2-C-methyl-D-erythritol 4-phosphate + NADP(+) = 1-deoxy-D-xylulose 5-phosphate + NADPH + H(+) [RHEA:13717]
Step 3 of 6: 4-(cytidine 5'-diphospho)-2-C-methyl-D-erythritol kinase (EC 2.7.1.148). Genes: ispE (E4L95_15760, A0A4Z1CKR6)
  4-CDP-2-C-methyl-D-erythritol + ATP = 4-CDP-2-C-methyl-D-erythritol 2-phosphate + ADP + H(+) [RHEA:18437]
Step 4 of 6: 2-C-methyl-D-erythritol 2,4-cyclodiphosphate synthase (EC 4.6.1.12); 2-C-methyl-D-erythritol 4-phosphate cytidylyltransferase (EC 2.7.7.60). Genes: E4L95_15710 (A0A4Z1BIN3)
  4-CDP-2-C-methyl-D-erythritol 2-phosphate = 2-C-methyl-D-erythritol 2,4-cyclic diphosphate + CMP [RHEA:23864]
  2-C-methyl-D-erythritol 4-phosphate + CTP + H(+) = 4-CDP-2-C-methyl-D-erythritol + diphosphate [RHEA:13429]
Step 5 of 6: (E)-4-hydroxy-3-methylbut-2-enyl-diphosphate synthase (flavodoxin) (EC 1.17.7.3). Genes: ispG (E4L95_16370, A0A4Z1CF27)
  (2E)-4-hydroxy-3-methylbut-2-enyl diphosphate + oxidized [flavodoxin] + H2O + 2 H(+) = 2-C-methyl-D-erythritol 2,4-cyclic diphosphate + reduced [flavodoxin] [RHEA:43604]
Step 6 of 6: 4-hydroxy-3-methylbut-2-enyl diphosphate reductase (EC 1.17.7.4). Genes: ispH (E4L95_19215, A0A4Z1BR81)
  isopentenyl diphosphate + 2 oxidized [2Fe-2S]-[ferredoxin] + H2O = (2E)-4-hydroxy-3-methylbut-2-enyl diphosphate + 2 reduced [2Fe-2S]-[ferredoxin] + 2 H(+) [RHEA:24488]
  dimethylallyl diphosphate + 2 oxidized [2Fe-2S]-[ferredoxin] + H2O = (2E)-4-hydroxy-3-methylbut-2-enyl diphosphate + 2 reduced [2Fe-2S]-[ferredoxin] + 2 H(+) [RHEA:24825]
